MapMan bin: Protein biosynthesis > organelle machinery > mitochondrial ribosome > small ribosomal subunit proteome > component mtRPS18
Species: Brassica rapa
Database: MapMan bin assignment (PLAZA 5.0)
Identifier: 17.7.1.2.16
Parent bin: Protein biosynthesis > organelle machinery > mitochondrial ribosome > small ribosomal subunit proteome

Genes assigned to this bin (2):
- BraA09t41996Z
- BraA10t42838Z
